Organism: Reyranella soli. Proteins placed by automatic annotation (unreviewed entries).

Sub-pathway: UDP from UMP (UMPK route)
Step 1 of 1: UMP kinase (EC 2.7.4.22). Genes: pyrH (RSO01_20180, A0A512N792)
  UMP + ATP = UDP + ADP [RHEA:24400]

Sub-pathway: CTP from UDP
Step 2 of 2: CTP synthase (glutamine hydrolyzing) (EC 6.3.4.2). Genes: pyrG (RSO01_07470, A0A512N4N2)
  UTP + L-glutamine + ATP + H2O = CTP + L-glutamate + ADP + phosphate + 2 H(+) [RHEA:26426]
  UTP + NH4(+) + ATP = CTP + ADP + phosphate + 2 H(+) [RHEA:16597]
  L-glutamine + H2O = L-glutamate + NH4(+) [RHEA:15889]

Pathway: CTP biosynthesis via de novo pathway (pyrimidine metabolism) in Reyranella soli.
